Pathway: Styrene degradation - Microbacterium sp. No. 7
KEGG pathway mio00643
Organism: Microbacterium sp. No. 7 (Prokaryotes > Bacteria > Actinomycetota > Microbacterium)
Genes are placed on KEGG's reference pathway by orthology. The organism may not use every step.
Class: Metabolism > Xenobiotics biodegradation and metabolism

[Reactions]
- Acrylamide => Acrylic acid. Acrylic acid + Ammonia <=> Acrylamide + H2O (R05551, EC 3.5.1.4). Catalysed by amidase: AOA12_20845.
- 3-Vinylcatechol => 2-Hydroxy-6-oxoocta-2,4,7-trienoate. 3-Vinylcatechol + Oxygen <=> 2-Hydroxy-6-oxoocta-2,4,7-trienoate (R05404, EC 1.13.11.2). Catalysed by catechol 2,3-dioxygenase: AOA12_06625.
- Phenylacetaldehyde => Phenylacetic acid. Phenylacetaldehyde + NAD+ + H2O <=> Phenylacetic acid + NADH + H+ (R02536, EC 1.2.1.39). Catalysed by phenylacetaldehyde dehydrogenase: AOA12_00080, AOA12_04920, AOA12_05020.
- 2-Phenylacetamide => Phenylacetic acid. 2-Phenylacetamide + H2O <=> Phenylacetic acid + Ammonia (R02540, EC 3.5.1.4). Catalysed by amidase: AOA12_20845.
